Fatty Acid Metabolism in Nissabacter archeti 2134
Subsystem of EMBL GEMs Nissabacter archeti 2134, a genome-scale metabolic model of Nissabacter archeti 2134. It holds 3 reactions and 4 genes.
The model file names no subsystems; reactions are grouped by the subsystem or pathway that their identifiers have in BiGG, VMH, KEGG or MetaCyc, so a group may be only a fragment of its pathway.

1. Fatty acid oxidation (tetradecanoate)
   ATP + 7 CoA + 6 FAD + 6 H2O + 6 NAD+ + Tetradecanoate (n-C14:0) -> 7 Acetyl-CoA + AMP + 6 FADH2 + 6 H+ + 6 NADH + Diphosphate  (cytosol)
   Genes: WP_072926754.1 and WP_072930033.1 and WP_072931438.1 and WP_072931439.1

2. Fatty acid oxidation (n-C16:0)
   ATP + 8 CoA + 7 FAD + 7 H2O + Hexadecanoate (n-C16:0) + 7 NAD+ -> 8 Acetyl-CoA + AMP + 7 FADH2 + 7 H+ + 7 NADH + Diphosphate  (cytosol)
   Genes: WP_072926754.1 and WP_072930033.1 and WP_072931438.1 and WP_072931439.1

3. Fatty acid oxidation (octadecanoate)
   ATP + 9 CoA + 8 FAD + 8 H2O + 8 NAD+ + Octadecanoate (n-C18:0) -> 9 Acetyl-CoA + AMP + 8 FADH2 + 8 H+ + 8 NADH + Diphosphate  (cytosol)
   Genes: WP_072926754.1 and WP_072930033.1 and WP_072931438.1 and WP_072931439.1

Genes: WP_072926754.1, WP_072930033.1, WP_072931438.1, WP_072931439.1